# Folate biosynthesis - Corallococcus exiguus
KEGG pathway cexi00790
Organism: Corallococcus exiguus (Prokaryotes > Bacteria > Myxococcota > Corallococcus)
Derived from the reference map by orthology, which does not show that the pathway is active here.
Class: Metabolism > Metabolism of cofactors and vitamins

PreQ1 biosynthesis, GTP => 7-Aminomethyl-7-deazaguanine (module M00988, complete in this genome)
Step 1: GTP => Formamidopyrimidine nucleoside triphosphate. GTP + H2O <=> Formamidopyrimidine nucleoside triphosphate (R00428, EC 3.5.4.16). Catalysed by GTP cyclohydrolase IA: folE (ACN6A2_32900).
Step 2: Formamidopyrimidine nucleoside triphosphate => 2,5-Diaminopyrimidine nucleoside triphosphate. Formamidopyrimidine nucleoside triphosphate + H2O <=> 2,5-Diaminopyrimidine nucleoside triphosphate + Formate (R05046, EC 3.5.4.16). Catalysed by GTP cyclohydrolase IA: folE.
Step 3: 2,5-Diaminopyrimidine nucleoside triphosphate <=> 2,5-Diamino-6-(5'-triphosphoryl-3',4'-trihydroxy-2'-oxopentyl)-amino-4-oxopyrimidine (R05048, EC 3.5.4.16). Catalysed by GTP cyclohydrolase IA: folE.
Step 4: 2,5-Diamino-6-(5'-triphosphoryl-3',4'-trihydroxy-2'-oxopentyl)-amino-4-oxopyrimidine => 7,8-Dihydroneopterin 3'-triphosphate. 7,8-Dihydroneopterin 3'-triphosphate + H2O <=> 2,5-Diamino-6-(5'-triphosphoryl-3',4'-trihydroxy-2'-oxopentyl)-amino-4-oxopyrimidine (R04639, EC 3.5.4.16). Catalysed by GTP cyclohydrolase IA: folE.
Step 5: 7,8-Dihydroneopterin 3'-triphosphate => 6-Carboxy-5,6,7,8-tetrahydropterin. 7,8-Dihydroneopterin 3'-triphosphate + H2O <=> 6-Carboxy-5,6,7,8-tetrahydropterin + Acetaldehyde + Triphosphate (R09959, EC 4.1.2.50). Catalysed by 6-pyruvoyltetrahydropterin/6-carboxytetrahydropterin synthase: queD (ACN6A2_10100), ACN6A2_10110.
Step 6: 6-Carboxy-5,6,7,8-tetrahydropterin => 7-Carboxy-7-carbaguanine. 6-Carboxy-5,6,7,8-tetrahydropterin <=> 7-Carboxy-7-carbaguanine + Ammonia (R10002, EC 4.3.99.3). Catalysed by 7-carboxy-7-deazaguanine synthase: ACN6A2_15035.
Step 7: 7-Carboxy-7-carbaguanine => 7-Cyano-7-carbaguanine. 2 ATP + Ammonia + 7-Carboxy-7-carbaguanine <=> 2 AMP + 2 Diphosphate + 7-Cyano-7-carbaguanine (R09978, EC 6.3.4.20). Catalysed by 7-cyano-7-deazaguanine synthase: queC (ACN6A2_22970).
Step 8: 7-Cyano-7-carbaguanine => 7-Aminomethyl-7-carbaguanine. 7-Aminomethyl-7-carbaguanine + 2 NADP+ <=> 7-Cyano-7-carbaguanine + 2 NADPH + 2 H+ (R07605, EC 1.7.1.13). Catalysed by 7-cyano-7-deazaguanine reductase: queF (ACN6A2_23420).

Molybdenum cofactor biosynthesis, GTP => molybdenum cofactor (module M00880, complete in this genome)
Step 1: GTP => (8S)-3',8-Cyclo-7,8-dihydroguanosine 5'-triphosphate. GTP + S-Adenosyl-L-methionine + Reduced acceptor <=> (8S)-3',8-Cyclo-7,8-dihydroguanosine 5'-triphosphate + 5'-Deoxyadenosine + L-Methionine + Acceptor (R09394, EC 4.1.99.22). Catalysed by GTP 3',8-cyclase: moaA (ACN6A2_36220).
Step 2: (8S)-3',8-Cyclo-7,8-dihydroguanosine 5'-triphosphate => Precursor Z. (8S)-3',8-Cyclo-7,8-dihydroguanosine 5'-triphosphate + H2O <=> Precursor Z + Diphosphate (R11372, EC 4.6.1.17). Catalysed by cyclic pyranopterin monophosphate synthase: moaC (ACN6A2_07100).
Step 3: Precursor Z => Molybdopterin. Precursor Z + 2 Thiocarboxy-[sulfur-carrier protein] <=> Molybdopterin + 2 Sulfur-carrier protein (R09395, EC 2.8.1.12). Catalysed by MoaE-MoaD fusion protein: ACN6A2_30900.
Step 4: Molybdopterin => Adenylated molybdopterin. ATP + Molybdopterin <=> Diphosphate + Adenylated molybdopterin (R09726, EC 2.7.7.75). Catalysed by molybdopterin adenylyltransferase: ACN6A2_32135.
Step 5: Adenylated molybdopterin => Molybdoenzyme molybdenum cofactor. Adenylated molybdopterin + Molybdate <=> Molybdoenzyme molybdenum cofactor + AMP + H2O (R09735, EC 2.10.1.1). Catalysed by molybdopterin molybdotransferase: glp (ACN6A2_17900), glp (ACN6A2_36370).

Tetrahydrofolate biosynthesis, GTP => THF (module M00126, partly present)
Step 1: GTP => Formamidopyrimidine nucleoside triphosphate. Reaction R00428 (folE), as in step 1 of module M00988.
Step 2: Formamidopyrimidine nucleoside triphosphate => 2,5-Diaminopyrimidine nucleoside triphosphate. Reaction R05046 (folE), as in step 2 of module M00988.
Step 3: 2,5-Diaminopyrimidine nucleoside triphosphate => 2,5-Diamino-6-(5'-triphosphoryl-3',4'-trihydroxy-2'-oxopentyl)-amino-4-oxopyrimidine. Reaction R05048 (folE), as in step 3 of module M00988.
Step 4: 2,5-Diamino-6-(5'-triphosphoryl-3',4'-trihydroxy-2'-oxopentyl)-amino-4-oxopyrimidine => 7,8-Dihydroneopterin 3'-triphosphate. Reaction R04639 (folE), as in step 4 of module M00988.
Step 5: 7,8-Dihydroneopterin 3'-triphosphate => Dihydroneopterin phosphate. Reaction R04638. No gene is listed for this step.
Step 6: Dihydroneopterin phosphate => 7,8-Dihydroneopterin. Reaction R04621. No gene is listed for this step.
  Alternative to steps 5-6: 7,8-Dihydroneopterin 3'-triphosphate => 7,8-Dihydroneopterin. 7,8-Dihydroneopterin 3'-triphosphate + 3 H2O <=> 7,8-Dihydroneopterin + 3 Orthophosphate (R04620, EC 3.1.3.1). Catalysed by alkaline phosphatase D: family.
Step 7: 7,8-Dihydroneopterin => 6-(Hydroxymethyl)-7,8-dihydropterin. Reaction R03504. No gene is listed for this step.
Step 8: 6-(Hydroxymethyl)-7,8-dihydropterin => 6-Hydroxymethyl-7,8-dihydropterin diphosphate. ATP + 6-(Hydroxymethyl)-7,8-dihydropterin <=> AMP + 6-Hydroxymethyl-7,8-dihydropterin diphosphate (R03503, EC 2.7.6.3). Catalysed by 2-amino-4-hydroxy-6-hydroxymethyldihydropteridine diphosphokinase: folK (ACN6A2_25740).
Step 9: From the product of step 7: 6-(Hydroxymethyl)-7,8-dihydropterin => Dihydropteroate. 6-(Hydroxymethyl)-7,8-dihydropterin + 4-Aminobenzoate <=> Dihydropteroate + H2O (R03066, EC 2.5.1.15). Catalysed by dihydropteroate synthase: folP (ACN6A2_35255).
Step 10: From the product of step 8: 6-Hydroxymethyl-7,8-dihydropterin diphosphate => Dihydropteroate. 6-Hydroxymethyl-7,8-dihydropterin diphosphate + 4-Aminobenzoate <=> Diphosphate + Dihydropteroate (R03067, EC 2.5.1.15). Catalysed by dihydropteroate synthase: folP.
Step 11: Dihydropteroate => Dihydrofolate. ATP + Dihydropteroate + L-Glutamate <=> ADP + Orthophosphate + Dihydrofolate (R02237, EC 6.3.2.12, 6.3.2.17). Catalysed by dihydrofolate synthase / folylpolyglutamate synthase: ACN6A2_31915.
Step 12: Dihydrofolate <=> Tetrahydrofolate. Tetrahydrofolate + NAD+ <=> Dihydrofolate + NADH + H+ (R00936, EC 1.5.1.3). Catalysed by dihydrofolate reductase: ACN6A2_25660. Alternatively: Tetrahydrofolate + NADP+ <=> Dihydrofolate + NADPH + H+ (R00939, EC 1.5.1.3). Catalysed by dihydrofolate reductase: ACN6A2_25660.

Further reactions
  GTP => 2,5-Diamino-6-(5-phospho-D-ribosylamino)pyrimidin-4(3H)-one. GTP + 4 H2O <=> Formate + 2,5-Diamino-6-(5-phospho-D-ribosylamino)pyrimidin-4(3H)-one + 2 Orthophosphate (R00425, EC 3.5.4.25). Catalysed by 3,4-dihydroxy 2-butanone 4-phosphate synthase / GTP cyclohydrolase II: ribA (ACN6A2_36365), ribB (ACN6A2_41005).
  7,8-Dihydroneopterin 3'-triphosphate => 6-Pyruvoyltetrahydropterin. 7,8-Dihydroneopterin 3'-triphosphate <=> 6-Pyruvoyltetrahydropterin + Triphosphate (R04286, EC 4.2.3.12). Catalysed by 6-pyruvoyltetrahydropterin/6-carboxytetrahydropterin synthase: queD, ACN6A2_10110.
  Dihydrofolate <=> Folate. Dihydrofolate + NAD+ <=> Folate + NADH + H+ (R02235, EC 1.5.1.3). Catalysed by dihydrofolate reductase: ACN6A2_25660.
  Folate => Tetrahydrofolate. Tetrahydrofolate + 2 NAD+ <=> Folate + 2 NADH + 2 H+ (R00937, EC 1.5.1.3). Catalysed by dihydrofolate reductase: ACN6A2_25660.
  Tetrahydrofolate <=> THF-L-glutamate. ATP + Tetrahydrofolate + L-Glutamate <=> ADP + Orthophosphate + THF-L-glutamate (R00942, EC 6.3.2.17). Catalysed by dihydrofolate synthase / folylpolyglutamate synthase: ACN6A2_31915.
  Folate => Tetrahydrofolate. Tetrahydrofolate + 2 NADP+ <=> Folate + 2 NADPH + 2 H+ (R00940, EC 1.5.1.3). Catalysed by dihydrofolate reductase: ACN6A2_25660.
  Dihydrofolate <=> Folate. Dihydrofolate + NADP+ <=> Folate + NADPH + H+ (R02236, EC 1.5.1.3). Catalysed by dihydrofolate reductase: ACN6A2_25660.
  Tetrahydrobiopterin => 4a-Hydroxytetrahydrobiopterin. L-Phenylalanine + Tetrahydrobiopterin + Oxygen <=> L-Tyrosine + 4a-Hydroxytetrahydrobiopterin (R07211, EC 1.14.16.1). Catalysed by phenylalanine-4-hydroxylase: ACN6A2_42085.
  4a-Hydroxytetrahydrobiopterin => Dihydrobiopterin. 4a-Hydroxytetrahydrobiopterin <=> Dihydrobiopterin + H2O (R04734, EC 4.2.1.96). Catalysed by 4a-hydroxytetrahydrobiopterin dehydratase: ACN6A2_21285.
  7,8-Dihydrobiopterin => Tetrahydrobiopterin. Tetrahydrobiopterin + NADP+ <=> 7,8-Dihydrobiopterin + NADPH + H+ (R11765, EC 1.5.1.3, 1.5.1.33). Catalysed by dihydrofolate reductase: ACN6A2_25660; pteridine reductase: ACN6A2_20865.
  Molybdoenzyme molybdenum cofactor => Cytidylyl molybdenum cofactor. Molybdoenzyme molybdenum cofactor + CTP <=> Cytidylyl molybdenum cofactor + Diphosphate (R11582, EC 2.7.7.76). Catalysed by molybdenum cofactor cytidylyltransferase: ACN6A2_24945.
  Chorismate => 4-Amino-4-deoxychorismate. Chorismate + L-Glutamine <=> 4-Amino-4-deoxychorismate + L-Glutamate (R01716, EC 2.6.1.85). Catalysed by para-aminobenzoate synthetase: pabB (ACN6A2_04115).
  4-Amino-4-deoxychorismate => 4-Aminobenzoate. 4-Amino-4-deoxychorismate <=> 4-Aminobenzoate + Pyruvate (R05553, EC 4.1.3.38). Catalysed by 4-amino-4-deoxychorismate lyase: ACN6A2_08805.
  Biopterin => Tetrahydrobiopterin. Tetrahydrobiopterin + 2 NADP+ <=> Biopterin + 2 NADPH + 2 H+ (R01812, EC 1.5.1.33). Catalysed by pteridine reductase: ACN6A2_20865.
  5,6,7,8-Tetrahydromethanopterin => Tetrahydrosarcinapterin. ATP + 5,6,7,8-Tetrahydromethanopterin + L-Glutamate <=> ADP + Orthophosphate + Tetrahydrosarcinapterin (R09594, EC 6.3.2.33). Catalysed by tetrahydromethanopterin:alpha-L-glutamate ligase: ACN6A2_08590.
  Biopterin => 7,8-Dihydrobiopterin. 7,8-Dihydrobiopterin + NADP+ <=> Biopterin + NADPH + H+ (R12644, EC 1.5.1.33). Catalysed by pteridine reductase: ACN6A2_20865.
  THF-polyglutamate <=> THF-polyglutamate. ATP + THF-polyglutamate(n) + L-Glutamate <=> ADP + Orthophosphate + THF-polyglutamate(n+1) (R04241, EC 6.3.2.17). Catalysed by dihydrofolate synthase / folylpolyglutamate synthase: ACN6A2_31915.

Other genes on the map
  ACN6A2_10810: alkaline phosphatase
  [EC:3.1.3.1]

Modules complete in this genome
  Molybdenum cofactor biosynthesis, GTP => molybdenum cofactor (M00880)
  PreQ1 biosynthesis, GTP => 7-Aminomethyl-7-deazaguanine (M00988)
